Organism: Oryza barthii. Proteins placed by automatic annotation (unreviewed entries).

Sub-pathway: isopentenyl diphosphate from (R)-mevalonate
Step 1 of 3: mevalonate kinase (EC 2.7.1.36). Genes: OBART08G04300 (A0A0D3GWT1), OBART10G05960 (A0A0D3HCB6)
  (R)-mevalonate + ATP = (R)-5-phosphomevalonate + ADP + H(+) [RHEA:17065]

Not placed at a step:
Other members. Genes: OBART03G10870 (A0A0D3FGB4)

Pathway: isopentenyl diphosphate biosynthesis via mevalonate pathway (isoprenoid biosynthesis) in Oryza barthii.
